Chromatin organisation > nucleosome remodeling > SWI/SNF chromatin remodeling complexes
Magnolia biondii, MapMan bin assignment (PLAZA 5.0)

Identifier: 12.4.1
Parent bin: Chromatin organisation > nucleosome remodeling
Child terms with annotated genes: Chromatin organisation > nucleosome remodeling > SWI/SNF chromatin remodeling complexes > core modules (13); Chromatin organisation > nucleosome remodeling > SWI/SNF chromatin remodeling complexes > BAF-type modules (8); Chromatin organisation > nucleosome remodeling > SWI/SNF chromatin remodeling complexes > plant-specific components (12)

Chromatin organisation > nucleosome remodeling > SWI/SNF chromatin remodeling complexes > core modules (13):
- MBI01_g28403_MAGBIO
- MBI02_g15366_MAGBIO
- MBI06_g35523_MAGBIO
- MBI07_g02002_MAGBIO
- MBI07_g34626_MAGBIO
- MBI07_g36514_MAGBIO
- MBI07_g40341_MAGBIO
- MBI11_g07460_MAGBIO
- MBI17_g33790_MAGBIO
- MBI18_g02828_MAGBIO
- MBI18_g03841_MAGBIO
- MBI18_g28214_MAGBIO
- MBI19_g34714_MAGBIO

Chromatin organisation > nucleosome remodeling > SWI/SNF chromatin remodeling complexes > BAF-type modules (8):
- MBI04_g10916_MAGBIO
- MBI05_g09440_MAGBIO
- MBI06_g06410_MAGBIO
- MBI07_g07332_MAGBIO
- MBI08_g26558_MAGBIO
- MBI11_g40181_MAGBIO
- MBI15_g31021_MAGBIO
- MBI18_g06103_MAGBIO

Chromatin organisation > nucleosome remodeling > SWI/SNF chromatin remodeling complexes > plant-specific components (12):
MBI01_g36037_MAGBIO, MBI04_g08377_MAGBIO, MBI04_g09516_MAGBIO, MBI07_g31313_MAGBIO, MBI10_g18939_MAGBIO, MBI14_g06890_MAGBIO, MBI14_g46625_MAGBIO, MBI15_g33600_MAGBIO, MBI15_g33601_MAGBIO, MBI17_g25803_MAGBIO, MBI19_g14800_MAGBIO, MBI19_g15226_MAGBIO
